# erythema nodosum

Organism: Mus musculus
Source: Rat Genome Database disease ontology annotations
Evidence codes: ISO sequence orthology

A panniculitis that is characterized by sudden onset of painful, erythematous, subcutaneous nodules mainly localized to the pretibial areas. Lesions are usually bilateral and symmetrical, ranging from 1 to 5 cm in diameter.

Genes annotated directly (9):
- C3 (complement component 3): ISO PMID:2783924
- Cfb (complement factor B): ISO PMID:2783924
- Gstm1 (glutathione S-transferase, mu 1): susceptibility, ISO PMID:22766250
- H2-M2 (histocompatibility 2, M region locus 2): ISO PMID:12198697
- H2-Q4 (histocompatibility 2, Q region locus 4): ISO PMID:12198697
- Lta (lymphotoxin A): ISO PMID:19225544
- Tnf (tumor necrosis factor): susceptibility, ISO PMID:12198697
- Tnfrsf13b (tumor necrosis factor receptor superfamily, member 13b): ISO from ClinVar PMID:1600708
- Vdr (vitamin D (1,25-dihydroxyvitamin D3) receptor): susceptibility, ISO PMID:24880677

Further genes annotated to more specific terms (1):
Psmb8

Identifier: DOID:0080750
Parent terms: is a panniculitis; is a Drug Eruptions; is a Erythema
Child terms with annotated genes: Nakajo Syndrome (1)
